FMN biosynthesis in Demequina mangrovi

Class: Cofactor biosynthesis. Proteins placed by automatic annotation (unreviewed entries).

Sub-pathway: FMN from riboflavin (ATP route)
Step 1 of 1: riboflavin kinase (EC 2.7.1.26); FAD synthase (EC 2.7.7.2). Genes: SAMN05421637_1975 (A0A1H6Z9I5)
  riboflavin + ATP = FMN + ADP + H(+) [RHEA:14357]
  FMN + ATP + H(+) = FAD + diphosphate [RHEA:17237]
